A KEGG organism pathway
Organism: Salinimicrobium tongyeongense (Prokaryotes > Bacteria > Bacteroidota > Salinimicrobium)
The steps and any description are KEGG's general ones. This genome's genes are matched to them by orthology.
Only part of this genome's gene assignments is listed here.

## Genes
JRG66_00535: exo-alpha-sialidase [K01186; EC 3.2.1.18]
JRG66_07425: alpha-L-fucosidase [K01206; EC 3.2.1.51]
JRG66_07445: alpha-L-fucosidase [K01206; EC 3.2.1.51]
JRG66_07570: alpha-L-fucosidase [K01206; EC 3.2.1.51]
JRG66_07580: N(4)-(beta-N-acetylglucosaminyl)-L-asparaginase [K01444; EC 3.5.1.26]
JRG66_00490: family 20 glycosylhydrolase [K12373; EC 3.2.1.52]
JRG66_00530: beta-N-acetylhexosaminidase [K12373; EC 3.2.1.52]
JRG66_07400: beta-N-acetylhexosaminidase [K12373; EC 3.2.1.52]
JRG66_07530: family 20 glycosylhydrolase [K12373; EC 3.2.1.52]

The pathway described above: Lysosome - Salinimicrobium tongyeongense
KEGG pathway sahn04142
Class: Cellular Processes > Transport and catabolism

Lysosomes are membrane-delimited organelles in animal cells serving as the cell's main digestive compartment to which all sorts of macromolecules are delivered for degradation. They contain more than 40 hydrolases in an acidic environment (pH of about 5). After synthesis in the ER, lysosomal enzymes are decorated with mannose-6-phosphate residues, which are recognized by mannose-6-phosphate receptors in the trans-Golgi network. They are packaged into clathrin-coated vesicles and are transported to late endosomes. Substances for digestion are acquired by the lysosomes via a series of processes including endocytosis, phagocytosis, and autophagy.
